Organism: Canis lupus familiaris

Ligands in cell-cell communication lists:
AGRN: listed by ConnectomeDB2025; inferred from the human pair; PMID 18848351
APOE (Apolipoprotein E): listed by ConnectomeDB2025; inferred from the human pair; PMID 17889837
APP (Amyloid-beta precursor protein (Fragment)): listed by ConnectomeDB2025; inferred from the human pair; PMID 23986861
DKK1: listed by ConnectomeDB2025; inferred from the human pair; PMID 19936252
LOC608697: listed by ConnectomeDB2025; inferred from the human pair; PMID 37356721
SOST: listed by ConnectomeDB2025; inferred from the human pair; PMID 19936252
SOSTDC1: listed by ConnectomeDB2025; inferred from the human pair; PMID 19116665

Receptor: LRP4